# Campylobacter concisus H1O1

Carbohydrate-active enzymes of this genome, by CAZy family (locus or protein name [GenBank protein]).
Taxonomy ID: 199
Lineage: cellular organisms; Bacteria; Pseudomonadati; Campylobacterota; Epsilonproteobacteria; Campylobacterales; Campylobacteraceae; Campylobacter
Glycoside Hydrolases (GH) in 5 proteins; GlycosylTransferases (GT) in 28 proteins; Carbohydrate Esterases (CE) in 1 proteins; Carbohydrate-Binding Modules (CBM) in 1 proteins

GH3 (1): G5B95_05070 [QPI03065.1]
GH19 (1): G5B95_07325 [QPI03469.1]
GH23 (1): G5B95_02760 [QPI02639.1]
GH23+CBM50+CBM50 (1): G5B95_02675 [QPI02623.1]
GH108 (1): G5B95_08655 [QPI03714.1]
GT2 (5): G5B95_07175 [QPI03442.1]; G5B95_05625 [QPI03159.1]; G5B95_07415 [QPI03486.1]; G5B95_05630 [QPI03160.1]; G5B95_07375 [QPI03479.1]
GT4 (8): G5B95_07410 [QPI03485.1]; G5B95_07165 [QPI03440.1]; G5B95_07385 [QPI03481.1]; G5B95_07160 [QPI03439.1]; G5B95_01905 [QPI02489.1]; G5B95_05615 [QPI03157.1]; G5B95_07170 [QPI03441.1]; G5B95_07150 (PglA) [QPI03437.1]
GT9 (3): G5B95_01910 (WaaF) [QPI02490.1]; G5B95_07365 (WaaC) [QPI03477.1]; G5B95_07380 (RfaQ) [QPI03480.1]
GT19 (1): G5B95_07075 [QPI03422.1]
GT25 (1): G5B95_07180 [QPI03443.1]
GT28 (1): G5B95_04685 (MurG) [QPI02995.1]
GT30 (1): G5B95_04355 [QPI02935.1]
GT51 (2): G5B95_04735 (PbpC) [QPI03005.1]; G5B95_06015 [QPI03226.1]
GT66 (2): G5B95_07155 [QPI03438.1]; G5B95_07190 [QPI03445.1]
GT119 (2): G5B95_06805 [QPI03371.1]; G5B95_04690 [QPI02996.1]
GT121 (1): G5B95_07420 [QPI03487.1]
GTnc (1): G5B95_08010 (PseG) [QPI03600.1]
CE11 (1): G5B95_02125 [QPI02531.1]